Organism: Sutterella wadsworthensis 2_1_59BFAA. Proteins placed by automatic annotation (unreviewed entries).

Sub-pathway: dimethylallyl diphosphate from (2E)-4-hydroxy-3-methylbutenyl diphosphate
Step 1 of 1: 4-hydroxy-3-methylbut-2-enyl diphosphate reductase (EC 1.17.7.4). Genes: ispH (HMPREF9465_01494, K1KGJ8)
  dimethylallyl diphosphate + 2 oxidized [2Fe-2S]-[ferredoxin] + H2O = (2E)-4-hydroxy-3-methylbut-2-enyl diphosphate + 2 reduced [2Fe-2S]-[ferredoxin] + 2 H(+) [RHEA:24825]
  isopentenyl diphosphate + 2 oxidized [2Fe-2S]-[ferredoxin] + H2O = (2E)-4-hydroxy-3-methylbut-2-enyl diphosphate + 2 reduced [2Fe-2S]-[ferredoxin] + 2 H(+) [RHEA:24488]

Pathway: dimethylallyl diphosphate biosynthesis (isoprenoid biosynthesis) in Sutterella wadsworthensis 2_1_59BFAA.
